RNA processing > RNA homeostasis > Exon Junction complex (EJC) > peripheral components > component PININ
Oryza sativa Japonica Group, MapMan bin assignment (MapMan store resource 541)

Identifier: 16.4.5.2.5
Parent bin: RNA processing > RNA homeostasis > Exon Junction complex (EJC) > peripheral components

Genes assigned to this bin (1):
- LOC4333834 (uncharacterized LOC4333834)
